Glutathione metabolism in Stenotrophomonas koreensis

Class: Sulfur metabolism. Proteins placed by automatic annotation (unreviewed entries).

Member: gamma-glutamyltransferase (EC 2.3.2.2); glutathione gamma-glutamate hydrolase (EC 3.4.19.13). Genes: ABB25_06420 (A0A0R0BYB2)
  an N-terminal (5-L-glutamyl)-[peptide] + an alpha-amino acid = 5-L-glutamyl amino acid + an N-terminal L-alpha-aminoacyl-[peptide] [RHEA:23904]
  glutathione + H2O = L-cysteinylglycine + L-glutamate [RHEA:28807]
  an S-substituted glutathione + H2O = an S-substituted L-cysteinylglycine + L-glutamate [RHEA:59468]
Member: glutathione gamma-glutamate hydrolase (EC 3.4.19.13); gamma-glutamyltransferase (EC 2.3.2.2). Genes: ABB25_07825 (A0A0R0BMM6)
  glutathione + H2O = L-cysteinylglycine + L-glutamate [RHEA:28807]
  an S-substituted glutathione + H2O = an S-substituted L-cysteinylglycine + L-glutamate [RHEA:59468]
  an N-terminal (5-L-glutamyl)-[peptide] + an alpha-amino acid = 5-L-glutamyl amino acid + an N-terminal L-alpha-aminoacyl-[peptide] [RHEA:23904]
